Organism: Homo sapiens
Evidence: text mining, prediction, high-throughput screens or automatic expansion of pathway diagrams; not curated as such by hand

Text-mined or predicted regulation:
Transcription factors without a cited paper, each regulates transcription of [this gene product]: ATF1 [HOCOMOCO, ReMap, DoRothEA confidence C]; EGR1, ETS1 [PAZAR, DoRothEA confidence D]; FOXJ2, SREBF1, SRF [ReMap, DoRothEA confidence D]; TGIF2 [ARACNe-GTEx, ReMap, DoRothEA confidence C]; ZBTB7A [ENCODE-proximal]

Target: PRR3
Identifier: P79522
Protein name: Proline-rich protein 3